Cell cycle organisation > mitosis and meiosis > metaphase to anaphase transition > Anaphase-Promoting Complex/Cyclosome (APC/C)-dependent ubiquitination > APC/C E3 ubiquitin protein ligase complex > arc lamp subcomplex > component APC6
Petunia axillaris, MapMan bin assignment (PLAZA 5.0)

Identifier: 13.3.3.1.1.2.2
Parent bin: Cell cycle organisation > mitosis and meiosis > metaphase to anaphase transition > Anaphase-Promoting Complex/Cyclosome (APC/C)-dependent ubiquitination > APC/C E3 ubiquitin protein ligase complex > arc lamp subcomplex

Genes assigned to this bin (1):
- Peaxi162Scf00000g06812
